Purine nucleoside salvage in Mycobacterium [tuberculosis] TKK-01-0051

Class: Purine metabolism. Proteins placed by automatic annotation (unreviewed entries).

Member: purine-nucleoside phosphorylase (EC 2.4.2.1). Genes: K875_01356 (A0A051UHU5)
  a purine 2'-deoxy-D-ribonucleoside + phosphate = a purine nucleobase + 2-deoxy-alpha-D-ribose 1-phosphate [RHEA:36431]
